One subsystem of EMBL GEMs Gloeomargarita lithophora Alchichica D10, a genome-scale metabolic model of Gloeomargarita lithophora Alchichica D10: 67 reactions and 42 genes.
The model file names no subsystems; reactions are grouped by the subsystem or pathway that their identifiers have in BiGG, VMH, KEGG or MetaCyc, so a group may be only a fragment of its pathway.

1. Adenine deaminase, EC 3.5.4.2
   Adenine + H+ + H2O => Hypoxanthine + Ammonium  (cytosol)

2. Hypoxanthine phosphoribosyltransferase (Hypoxanthine), EC 2.4.2.8
   Hypoxanthine + 5-Phospho-alpha-D-ribose 1-diphosphate => IMP + Diphosphate  (cytosol)
   Genes: WP_071455592.1

3. Adenylate kinase, EC 2.7.4.3
   AMP + ATP <=> 2 ADP  (cytosol)
   Genes: WP_071454857.1

4. Adentylate kinase (GTP), EC 2.7.4.4
   AMP + GTP <=> ADP + GDP  (cytosol)
   Genes: WP_071454857.1

5. Adenylate cyclase, EC 4.6.1.1
   ATP => CAMP + Diphosphate  (cytosol)
   Genes: WP_071453910.1 or WP_084111461.1 or WP_084111792.1 or WP_084111894.1

6. 3',5'-cyclic-nucleotide phosphodiesterase, EC 3.1.4.53
   CAMP + H2O => AMP + H+  (cytosol)
   Genes: WP_071454812.1 or WP_084111604.1

7. Adenine phosphoribosyltransferase, EC 2.4.2.8
   Adenine + 5-Phospho-alpha-D-ribose 1-diphosphate => AMP + Diphosphate  (cytosol)
   Genes: WP_071453984.1

8. ATP amine hydrolysis (spontaneous), EC 3.5.4.18
   ATP + H+ + H2O => ITP + Ammonium  (cytosol)
   Genes: none (spontaneous)

9. Adentylate kinase (ITP)
   AMP + ITP <=> ADP + IDP  (cytosol)
   Genes: WP_071454857.1

10. Nucleoside-triphosphatase (ITP), EC 3.6.1.5
   H2O + ITP => H+ + IDP + Phosphate  (cytosol)
   Genes: WP_071453528.1

11. Nucleoside triphosphate pyrophosphorylase (itp), EC 3.6.1.8
   H2O + ITP => H+ + IMP + Diphosphate  (cytosol)
   Genes: WP_071455523.1

12. Cytosine deaminase, EC 3.5.4.1
   Cytosine + H+ + H2O => Ammonium + Uracil  (cytosol)
   Genes: WP_071453746.1 or WP_071455880.1

13. Uracil phosphoribosyltransferase, EC 2.4.2.9
   5-Phospho-alpha-D-ribose 1-diphosphate + Uracil => Diphosphate + UMP  (cytosol)
   Genes: WP_071455866.1 or WP_099092483.1

14. UMP kinase, EC 2.7.4.4
   ATP + UMP <=> ADP + UDP  (cytosol)
   Genes: WP_071453839.1 or WP_071454202.1

15. Cytidylate kinase (CMP), EC 2.7.4.25
   ATP + CMP <=> ADP + CDP  (cytosol)
   Genes: WP_071453839.1 or WP_071454202.1

16. Nucleoside-diphosphate kinase (ATP:CDP), EC 2.7.4.6
   ATP + CDP <=> ADP + CTP  (cytosol)
   Genes: WP_071455286.1

17. Nucleoside-triphosphatase (CTP), EC 3.6.1.5
   CTP + H2O => CDP + H+ + Phosphate  (cytosol)
   Genes: WP_071453528.1

18. Pyruvate kinase(4), EC 2.7.1.40
   CDP + H+ + Phosphoenolpyruvate => CTP + Pyruvate  (cytosol)
   Genes: WP_071453303.1

19. Nucleoside triphosphate pyrophosphorylase (ctp), EC 3.6.1.8
   CTP + H2O => CMP + H+ + Diphosphate  (cytosol)
   Genes: WP_099092511.1

20. Ribonucleoside-diphosphate reductase (CDP), EC 1.17.4.1
   CDP + Reduced thioredoxin => DCDP + H2O + Oxidized thioredoxin  (cytosol)
   Genes: WP_071454843.1

21. Cytidylate kinase (dCMP), EC 2.7.4.25
   ATP + DCMP <=> ADP + DCDP  (cytosol)
   Genes: WP_071454202.1

22. Nucleoside-diphosphate kinase (ATP:dCDP), EC 2.7.4.6
   ATP + DCDP <=> ADP + DCTP  (cytosol)
   Genes: WP_071455286.1

23. DCTP deaminase, EC 3.5.4.13
   DCTP + H+ + H2O => DUTP + Ammonium  (cytosol)
   Genes: WP_071454240.1

24. Nucleoside-diphosphate kinase (ATP:dUDP), EC 2.7.4.6
   ATP + DUDP <=> ADP + DUTP  (cytosol)
   Genes: WP_071455286.1

25. Deoxyadenylate kinase, EC 2.7.4.3
   ATP + DAMP <=> ADP + DADP  (cytosol)
   Genes: WP_071454857.1 or WP_071455209.1

26. Nucleoside-diphosphate kinase (ATP:dADP), EC 2.7.4.6
   ATP + DADP <=> ADP + DATP  (cytosol)
   Genes: WP_071455286.1

27. Diguanylate cyclase
   2 GTP => 2 Diphosphate + Cyclic diguanosine monophosphate  (cytosol)
   Genes: WP_071453116.1 or WP_071453392.1 or WP_071454384.1 or WP_071454747.1 or WP_071455309.1 or WP_071455445.1 or WP_071455791.1 or WP_084111398.1 or WP_084111497.1 or WP_084111842.1

28. GTP diphosphohydrolase, EC 3.6.1.5
   GTP + 2 H2O => GMP + 2 H+ + 2 Phosphate  (cytosol)
   Genes: WP_071453620.1

29. Guanylate kinase (GMP:ATP), EC 2.7.4.8
   ATP + GMP <=> ADP + GDP  (cytosol)
   Genes: WP_071454419.1

30. GTP amine hydrolysis (spontaneous)
   GTP + H+ + H2O => Ammonium + XTP  (cytosol)
   Genes: none (spontaneous)

31. Nucleoside triphosphate pyrophosphorylase (xtp), EC 3.6.1.66
   H2O + XTP => H+ + Diphosphate + Xanthosine 5'-phosphate  (cytosol)
   Genes: WP_071455523.1

32. Guanylate cyclase, EC 4.6.1.2
   GTP => 3',5'-Cyclic GMP + Diphosphate  (cytosol)
   Genes: WP_084111461.1

33. 3',5'-cyclic-nucleotide phosphodiesterase, EC 3.1.4.35
   3',5'-Cyclic GMP + H2O => GMP + H+  (cytosol)
   Genes: WP_071454812.1 or WP_084111604.1

34. Guanine phosphoribosyltransferase, EC 2.4.2.8
   Guanine + 5-Phospho-alpha-D-ribose 1-diphosphate => GMP + Diphosphate  (cytosol)
   Genes: WP_071455592.1

35. Linear diguanylate phosphodiesterase
   H2O + 5-Phosphoguanylyl(3->5)guanosine => 2 GMP + H+  (cytosol)

36. Nucleoside-diphosphate kinase (ATP:GDP), EC 2.7.4.6
   ATP + GDP <=> ADP + GTP  (cytosol)
   Genes: WP_071455286.1

37. Nucleoside-diphosphate kinase (ATP:UDP), EC 2.7.4.6
   ATP + UDP <=> ADP + UTP  (cytosol)
   Genes: WP_071455286.1

38. Nucleoside triphosphate pyrophosphorylase (utp), EC 3.6.1.8
   H2O + UTP => H+ + Diphosphate + UMP  (cytosol)
   Genes: WP_099092511.1

39. Nicotinate-nucleotide adenylyltransferase, EC 2.7.7.18
   ATP + H+ + Nicotinate D-ribonucleotide <=> Deamino-NAD+ + Diphosphate  (cytosol)
   Genes: WP_071455318.1

40. 5'-nucleotidase (XMP), EC 3.1.3.5
   H2O + Xanthosine 5'-phosphate => Phosphate + Xanthosine  (periplasm)
   Genes: WP_071455302.1

41. 5'-nucleotidase (IMP), EC 3.1.3.5
   H2O + IMP => Inosine + Phosphate  (periplasm)
   Genes: WP_071455302.1

42. 5'-nucleotidase (UMP), EC 3.1.3.5
   H2O + UMP => Phosphate + Uridine  (periplasm)
   Genes: WP_071455302.1

43. 5'-nucleotidase (dCMP), EC 3.1.3.89
   DCMP + H2O => Deoxycytidine + Phosphate  (periplasm)
   Genes: WP_071455302.1

44. 5'-nucleotidase (CMP), EC 3.1.3.91
   CMP + H2O => Cytidine + Phosphate  (cytosol)
   Genes: WP_071454964.1 or WP_071455664.1

45. Cytidine kinase (GTP), EC 2.7.1.48
   Cytidine + GTP => CMP + GDP + H+  (cytosol)

46. 5'-nucleotidase (CMP), EC 3.1.3.91
   CMP + H2O => Cytidine + Phosphate  (periplasm)
   Genes: WP_071455302.1

47. 5'-nucleotidase (dTMP), EC 3.1.3.89
   DTMP + H2O => Phosphate + Thymidine  (periplasm)
   Genes: WP_071455302.1

48. 5'-nucleotidase (dAMP), EC 3.1.3.89
   DAMP + H2O => Deoxyadenosine + Phosphate  (periplasm)
   Genes: WP_071455302.1

49. 5'-nucleotidase (AMP), EC 3.1.3.5
   AMP + H2O => Adenosine + Phosphate  (cytosol)
   Genes: WP_071454964.1 or WP_071455664.1

50. Adenosine kinase, EC 2.7.1.74
   Adenosine + ATP => ADP + AMP + H+  (cytosol)
   Genes: WP_071454857.1

51. 5'-nucleotidase (AMP), EC 3.1.3.5
   AMP + H2O => Adenosine + Phosphate  (periplasm)
   Genes: WP_071455302.1

52. 5'-nucleotidase (dGMP), EC 3.1.3.89
   DGMP + H2O => Deoxyguanosine + Phosphate  (periplasm)
   Genes: WP_071455302.1

53. 5'-nucleotidase (GMP), EC 3.1.3.5
   GMP + H2O => Guanosine + Phosphate  (periplasm)
   Genes: WP_071455302.1

54. Nucleoside-triphosphatase (GTP), EC 3.6.5.6
   GTP + H2O => GDP + H+ + Phosphate  (cytosol)
   Genes: WP_071453528.1

55. Nucleoside triphosphate pyrophosphorylase (gtp), EC 3.6.1.8
   GTP + H2O => GMP + H+ + Diphosphate  (cytosol)
   Genes: WP_071454061.1 or WP_099092511.1

56. Pyruvate kinase(2), EC 2.7.1.40
   H+ + Phosphoenolpyruvate + UDP => Pyruvate + UTP  (cytosol)
   Genes: WP_071453303.1

57. Pyruvate kinase(3), EC 2.7.1.40
   GDP + H+ + Phosphoenolpyruvate => GTP + Pyruvate  (cytosol)
   Genes: WP_071453303.1

58. Ribonucleoside-diphosphate reductase (ADP), EC 1.17.4.1
   ADP + Reduced thioredoxin => DADP + H2O + Oxidized thioredoxin  (cytosol)
   Genes: WP_071454843.1

59. Ribonucleoside-diphosphate reductase (GDP), EC 1.17.4.1
   GDP + Reduced thioredoxin => DGDP + H2O + Oxidized thioredoxin  (cytosol)
   Genes: WP_071454843.1

60. Nucleoside-diphosphate kinase (ATP:dGDP), EC 2.7.4.6
   ATP + DGDP <=> ADP + DGTP  (cytosol)
   Genes: WP_071455286.1

61. Ribonucleoside-diphosphate reductase (UDP), EC 1.17.4.1
   Reduced thioredoxin + UDP => DUDP + H2O + Oxidized thioredoxin  (cytosol)
   Genes: WP_071454843.1

62. Uridylate kinase (dUMP), EC 2.7.4.9
   ATP + DUMP <=> ADP + DUDP  (cytosol)
   Genes: WP_071454202.1

63. Thymidine kinase (ATP:thymidine), EC 2.7.1.21
   ATP + Thymidine => ADP + DTMP + H+  (cytosol)
   Genes: WP_071454950.1

64. DTMP kinase, EC 2.7.4.9
   ATP + DTMP <=> ADP + DTDP  (cytosol)
   Genes: WP_071454136.1

65. Nucleoside-diphosphate kinase (ATP:dTDP), EC 2.7.4.6
   ATP + DTDP <=> ADP + DTTP  (cytosol)
   Genes: WP_071455286.1

66. Thymidine phosphorylase, EC 2.4.2.4
   Phosphate + Thymidine <=> 2-Deoxy-D-ribose 1-phosphate + Thymine  (cytosol)

67. Xanthine phosphoribosyltransferase, EC 2.4.2.8
   5-Phospho-alpha-D-ribose 1-diphosphate + Xanthine => Diphosphate + Xanthosine 5'-phosphate  (cytosol)
   Genes: WP_071455592.1

Genes: WP_071454857.1, WP_071453910.1, WP_084111461.1, WP_084111792.1, WP_084111894.1, WP_071453984.1, WP_071453746.1, WP_071455880.1, WP_071453839.1, WP_071454202.1, WP_071455209.1, WP_071454240.1, WP_071453116.1, WP_071453392.1, WP_071454384.1, WP_071454747.1, WP_071455309.1, WP_071455445.1, WP_071455791.1, WP_084111398.1, WP_084111497.1, WP_084111842.1, WP_071454136.1, WP_071454419.1, WP_071453620.1, WP_071455592.1, WP_071455286.1, WP_071455318.1, WP_071455302.1, WP_071454964.1, WP_071455664.1, WP_071453528.1, WP_071455523.1, WP_071454061.1, WP_099092511.1, WP_071454812.1, WP_084111604.1, WP_071453303.1, WP_071454843.1, WP_071454950.1, WP_071455866.1, WP_099092483.1

Subsystem: Nucleotide Salvage Pathway